Clusters of the STRING functional association network
Organism: Ixodes scapularis

HDACs deacetylate histones, and Flavin containing amine oxidoreductase: B7P2J4_IXOSC, B7P6J0_IXOSC, B7P8N2_IXOSC, B7P990_IXOSC, B7PBI6_IXOSC, B7PJ47_IXOSC, B7PLQ0_IXOSC, B7PT45_IXOSC, B7PTM7_IXOSC, B7PX42_IXOSC, B7Q0K4_IXOSC, B7Q1Y8_IXOSC, B7Q2K7_IXOSC, B7QAB9_IXOSC, B7QBD9_IXOSC, B7QC72_IXOSC, B7QCX6_IXOSC, B7QE05_IXOSC, B7QE64_IXOSC, B7QHA4_IXOSC, B7QHB2_IXOSC, B7QJ45_IXOSC, B7QJT4_IXOSC, B7QJT5_IXOSC
HDACs deacetylate histones, and DNA integration: B7P2J4_IXOSC, B7P6J0_IXOSC, B7P8N2_IXOSC, B7P990_IXOSC, B7PBI6_IXOSC, B7PJ47_IXOSC, B7PLQ0_IXOSC, B7PTM7_IXOSC, B7PX42_IXOSC, B7Q0K4_IXOSC, B7Q1Y8_IXOSC, B7QAB9_IXOSC, B7QC72_IXOSC, B7QCX6_IXOSC, B7QE05_IXOSC, B7QHB2_IXOSC, B7QJ45_IXOSC
NuRD complex, and DNA integration: B7P6J0_IXOSC, B7P8N2_IXOSC, B7PBI6_IXOSC, B7PLQ0_IXOSC, B7Q0K4_IXOSC, B7Q1Y8_IXOSC, B7QAB9_IXOSC, B7QC72_IXOSC, B7QCX6_IXOSC, B7QJ45_IXOSC
NuRD complex: B7P6J0_IXOSC, B7P8N2_IXOSC, B7PBI6_IXOSC, B7PLQ0_IXOSC, B7Q0K4_IXOSC
Positive regulation of DNA methylation-dependent heterochromatin assembly: B7P990_IXOSC, B7PJ47_IXOSC, B7PTM7_IXOSC, B7PX42_IXOSC, B7QE05_IXOSC
Flavin amine oxidase, and Flavin containing amine oxidoreductase: B7PT45_IXOSC, B7Q2K7_IXOSC, B7QBD9_IXOSC, B7QJT4_IXOSC, B7QJT5_IXOSC
Sin3-type complex, and Histone deacetylase domain: B7P0L1_IXOSC, B7P3T2_IXOSC, B7P5E7_IXOSC, B7P951_IXOSC, B7PE63_IXOSC, B7PNE3_IXOSC, B7PQ17_IXOSC, B7PRC2_IXOSC, B7PS10_IXOSC, B7PY57_IXOSC, B7Q088_IXOSC, B7Q472_IXOSC, B7Q6D0_IXOSC, B7QFL9_IXOSC, B7QJG8_IXOSC, B7QKF9_IXOSC
Histone deacetylation, and FHA domain: B7P0L1_IXOSC, B7P3T2_IXOSC, B7P5E7_IXOSC, B7P951_IXOSC, B7PRC2_IXOSC, B7PS10_IXOSC, B7PY57_IXOSC, B7Q088_IXOSC, B7Q472_IXOSC, B7QFL9_IXOSC, B7QKF9_IXOSC
Sds3-like, and Paired amphipathic helix: B7P3T2_IXOSC, B7P951_IXOSC, B7PS10_IXOSC, B7Q472_IXOSC, B7QKF9_IXOSC
Mixed, incl. H4 histone acetyltransferase complex, and Protein of unknown function DUF5575: B7P1S5_IXOSC, B7P2V0_IXOSC, B7P5M7_IXOSC, B7P6P4_IXOSC, B7PAR5_IXOSC, B7PDU1_IXOSC, B7PE50_IXOSC, B7PJG4_IXOSC, B7PJJ8_IXOSC, B7PL16_IXOSC, B7PNN3_IXOSC, B7PNN4_IXOSC, B7PNN5_IXOSC, B7PQ27_IXOSC, B7PRK8_IXOSC, B7PV48_IXOSC, B7PVW1_IXOSC, B7PWN0_IXOSC, B7PWX4_IXOSC, B7PYG6_IXOSC, B7PYR8_IXOSC, B7PZF0_IXOSC, B7Q065_IXOSC, B7Q0X9_IXOSC, B7Q146_IXOSC, B7Q254_IXOSC, B7Q2A2_IXOSC, B7Q2B1_IXOSC, B7Q2V1_IXOSC, B7Q3R9_IXOSC, B7Q4J4_IXOSC, B7Q529_IXOSC, B7Q7H0_IXOSC, B7Q8U7_IXOSC, B7Q9K5_IXOSC, B7QC82_IXOSC, B7QDJ9_IXOSC, B7QDY7_IXOSC, B7QFH6_IXOSC, B7QGG5_IXOSC, B7QGG6_IXOSC, B7QIA7_IXOSC, B7QIF7_IXOSC, B7QIF8_IXOSC, B7QIQ3_IXOSC, B7QK97_IXOSC, B7QL43_IXOSC, B7QLX1_IXOSC, B7QNJ1_IXOSC
Mixed, incl. NuA4 histone acetyltransferase complex, and Protein of unknown function DUF5575: B7P1S5_IXOSC, B7P5M7_IXOSC, B7P6P4_IXOSC, B7PAR5_IXOSC, B7PE50_IXOSC, B7PL16_IXOSC, B7PNN3_IXOSC, B7PNN4_IXOSC, B7PNN5_IXOSC, B7PQ27_IXOSC, B7PV48_IXOSC, B7PWN0_IXOSC, B7PWX4_IXOSC, B7PYG6_IXOSC, B7PYR8_IXOSC, B7Q065_IXOSC, B7Q0X9_IXOSC, B7Q146_IXOSC, B7Q254_IXOSC, B7Q2A2_IXOSC, B7Q2B1_IXOSC, B7Q2V1_IXOSC, B7Q3R9_IXOSC, B7Q529_IXOSC, B7Q7H0_IXOSC, B7Q8U7_IXOSC, B7QC82_IXOSC, B7QDJ9_IXOSC, B7QDY7_IXOSC, B7QFH6_IXOSC, B7QGG5_IXOSC, B7QGG6_IXOSC, B7QIA7_IXOSC, B7QIF7_IXOSC, B7QIF8_IXOSC, B7QL43_IXOSC, B7QNJ1_IXOSC
Mixed, incl. NuA4 histone acetyltransferase complex, and Protein of unknown function DUF5575: B7P1S5_IXOSC, B7P5M7_IXOSC, B7P6P4_IXOSC, B7PE50_IXOSC, B7PL16_IXOSC, B7PNN3_IXOSC, B7PNN4_IXOSC, B7PNN5_IXOSC, B7PQ27_IXOSC, B7PWN0_IXOSC, B7PWX4_IXOSC, B7PYG6_IXOSC, B7PYR8_IXOSC, B7Q065_IXOSC, B7Q0X9_IXOSC, B7Q146_IXOSC, B7Q254_IXOSC, B7Q2A2_IXOSC, B7Q2V1_IXOSC, B7Q3R9_IXOSC, B7Q529_IXOSC, B7Q7H0_IXOSC, B7QDJ9_IXOSC, B7QDY7_IXOSC, B7QFH6_IXOSC, B7QGG5_IXOSC, B7QGG6_IXOSC, B7QIA7_IXOSC, B7QIF7_IXOSC, B7QIF8_IXOSC, B7QL43_IXOSC, B7QNJ1_IXOSC
NuA4 histone acetyltransferase complex, and Swr1 complex: B7P1S5_IXOSC, B7P5M7_IXOSC, B7P6P4_IXOSC, B7PE50_IXOSC, B7PL16_IXOSC, B7PNN3_IXOSC, B7PNN4_IXOSC, B7PNN5_IXOSC, B7PQ27_IXOSC, B7PWN0_IXOSC, B7PYR8_IXOSC, B7Q065_IXOSC, B7Q0X9_IXOSC, B7Q146_IXOSC, B7Q254_IXOSC, B7Q2A2_IXOSC, B7Q2V1_IXOSC, B7Q3R9_IXOSC, B7Q529_IXOSC, B7QDJ9_IXOSC, B7QDY7_IXOSC, B7QFH6_IXOSC, B7QGG5_IXOSC, B7QGG6_IXOSC, B7QIA7_IXOSC, B7QL43_IXOSC, B7QNJ1_IXOSC
NuA4 histone acetyltransferase complex: B7P5M7_IXOSC, B7P6P4_IXOSC, B7PE50_IXOSC, B7PL16_IXOSC, B7PNN3_IXOSC, B7PNN4_IXOSC, B7PNN5_IXOSC, B7PQ27_IXOSC, B7Q065_IXOSC, B7Q0X9_IXOSC, B7Q254_IXOSC, B7Q2V1_IXOSC, B7Q3R9_IXOSC, B7QDY7_IXOSC, B7QL43_IXOSC
NuA4 histone acetyltransferase complex: B7P5M7_IXOSC, B7P6P4_IXOSC, B7PL16_IXOSC, B7PQ27_IXOSC, B7Q065_IXOSC, B7Q0X9_IXOSC, B7Q254_IXOSC, B7Q3R9_IXOSC, B7QDY7_IXOSC, B7QL43_IXOSC
NuA4 histone acetyltransferase complex: B7P6P4_IXOSC, B7PL16_IXOSC, B7Q065_IXOSC, B7Q0X9_IXOSC, B7Q3R9_IXOSC
INO80-type complex, and BCNT-C domain: B7P1S5_IXOSC, B7PWN0_IXOSC, B7PYR8_IXOSC, B7Q2A2_IXOSC, B7Q529_IXOSC, B7QDJ9_IXOSC, B7QFH6_IXOSC, B7QGG5_IXOSC, B7QGG6_IXOSC, B7QNJ1_IXOSC
RuvB-like, and Vps72/YL1, C-terminal: B7PYR8_IXOSC, B7Q2A2_IXOSC, B7Q529_IXOSC, B7QDJ9_IXOSC, B7QNJ1_IXOSC
MSL complex, and Termination of O-glycan biosynthesis: B7P2V0_IXOSC, B7PDU1_IXOSC, B7PJG4_IXOSC, B7PJJ8_IXOSC, B7PRK8_IXOSC, B7PVW1_IXOSC, B7PZF0_IXOSC, B7Q9K5_IXOSC, B7QK97_IXOSC, B7QLX1_IXOSC
MSL complex: B7PJJ8_IXOSC, B7PVW1_IXOSC, B7PZF0_IXOSC, B7Q9K5_IXOSC, B7QLX1_IXOSC
GTP hydrolysis and joining of the 60S ribosomal subunit: B7PAI0_IXOSC, B7PD38_IXOSC, B7PKC0_IXOSC, B7PR90_IXOSC, B7PTE3_IXOSC, B7PXW1_IXOSC, B7QAB5_IXOSC, B7QDB3_IXOSC, B7QLZ5_IXOSC, B7QMT2_IXOSC, B7QNL7_IXOSC, Q4PM10_IXOSC, Q4PM14_IXOSC, Q4PM21_IXOSC, Q4PM43_IXOSC, Q4PMA6_IXOSC, Q4PMC2_IXOSC
Mixed, incl. Ino80 complex, and Histone chaperone activity: B7P290_IXOSC, B7P2K1_IXOSC, B7P717_IXOSC, B7PDJ6_IXOSC, B7PF36_IXOSC, B7PMF4_IXOSC, B7PR77_IXOSC, B7PTX1_IXOSC, B7PZ77_IXOSC, B7PZQ3_IXOSC, B7Q8L5_IXOSC, B7Q8L6_IXOSC, B7QDK0_IXOSC, B7QFA6_IXOSC, B7QG93_IXOSC
Ino80 complex, and Histone chaperone activity: B7P290_IXOSC, B7P2K1_IXOSC, B7PF36_IXOSC, B7PR77_IXOSC, B7PZ77_IXOSC, B7Q8L5_IXOSC, B7Q8L6_IXOSC, B7QDK0_IXOSC, B7QFA6_IXOSC, B7QG93_IXOSC
Ino80 complex, and Histone chaperone activity: B7P2K1_IXOSC, B7PZ77_IXOSC, B7Q8L5_IXOSC, B7QDK0_IXOSC, B7QFA6_IXOSC
Brahma complex, and RMTs methylate histone arginines: B7P0R7_IXOSC, B7PCD3_IXOSC, B7PDR0_IXOSC, B7PLL5_IXOSC, B7PR23_IXOSC, B7PRC1_IXOSC, B7PRT9_IXOSC, B7PSE9_IXOSC, B7PSF1_IXOSC, B7PTU4_IXOSC, B7PU73_IXOSC, B7PW53_IXOSC, B7PZI3_IXOSC, B7PZI4_IXOSC, B7PZI5_IXOSC, B7Q1U2_IXOSC, B7Q3F1_IXOSC, B7Q4A7_IXOSC, B7Q4Y4_IXOSC, B7Q8Z4_IXOSC, B7Q9B2_IXOSC, B7QD27_IXOSC, B7QD88_IXOSC, B7QHW3_IXOSC, B7QHY4_IXOSC, B7QK02_IXOSC, B7QKL8_IXOSC, B7QLP6_IXOSC, B7QLP9_IXOSC
Brahma complex, and RMTs methylate histone arginines: B7P0R7_IXOSC, B7PLL5_IXOSC, B7PR23_IXOSC, B7PRT9_IXOSC, B7PSE9_IXOSC, B7PSF1_IXOSC, B7PU73_IXOSC, B7PW53_IXOSC, B7PZI3_IXOSC, B7PZI4_IXOSC, B7PZI5_IXOSC, B7Q1U2_IXOSC, B7Q3F1_IXOSC, B7Q4A7_IXOSC, B7Q9B2_IXOSC, B7QD88_IXOSC, B7QHW3_IXOSC, B7QHY4_IXOSC, B7QK02_IXOSC, B7QLP6_IXOSC, B7QLP9_IXOSC
Brahma complex, and DEK, C-terminal: B7P0R7_IXOSC, B7PLL5_IXOSC, B7PR23_IXOSC, B7PRT9_IXOSC, B7PSE9_IXOSC, B7PU73_IXOSC, B7PW53_IXOSC, B7PZI4_IXOSC, B7Q3F1_IXOSC, B7Q4A7_IXOSC, B7QD88_IXOSC, B7QHW3_IXOSC, B7QHY4_IXOSC, B7QK02_IXOSC, B7QLP6_IXOSC, B7QLP9_IXOSC
Brahma complex: B7P0R7_IXOSC, B7PLL5_IXOSC, B7PRT9_IXOSC, B7PU73_IXOSC, B7PW53_IXOSC, B7PZI4_IXOSC, B7Q4A7_IXOSC, B7QD88_IXOSC, B7QHW3_IXOSC, B7QK02_IXOSC, B7QLP6_IXOSC
SWI/SNF complex: B7PLL5_IXOSC, B7PRT9_IXOSC, B7PU73_IXOSC, B7PZI4_IXOSC, B7Q4A7_IXOSC, B7QK02_IXOSC
Mixed, incl. Histone H4-K5 acetylation, and PR-DUB complex: B7P658_IXOSC, B7P6Z3_IXOSC, B7P895_IXOSC, B7P8G3_IXOSC, B7PAB4_IXOSC, B7PF52_IXOSC, B7PMC3_IXOSC, B7PS76_IXOSC, B7PT26_IXOSC, B7PYL7_IXOSC, B7PZR2_IXOSC, B7QDQ6_IXOSC, B7QDQ7_IXOSC, B7QDQ8_IXOSC, B7QGG8_IXOSC, B7QLA9_IXOSC, B7QLD6_IXOSC, B7QLD7_IXOSC, B7QMT6_IXOSC
Histone H4-K5 acetylation, and MLL1 complex: B7P6Z3_IXOSC, B7P895_IXOSC, B7PAB4_IXOSC, B7PMC3_IXOSC, B7PS76_IXOSC, B7PYL7_IXOSC, B7PZR2_IXOSC, B7QDQ6_IXOSC, B7QDQ7_IXOSC, B7QDQ8_IXOSC
MLL1 complex, and Response to gibberellin: B7P895_IXOSC, B7PAB4_IXOSC, B7PMC3_IXOSC, B7PS76_IXOSC, B7PYL7_IXOSC
PR-DUB complex, and CW-type Zinc Finger: B7P8G3_IXOSC, B7PT26_IXOSC, B7QGG8_IXOSC, B7QLD7_IXOSC, B7QMT6_IXOSC
RNA Polymerase II Transcription Elongation: B7P0K8_IXOSC, B7P0U7_IXOSC, B7P1Y7_IXOSC, B7P243_IXOSC, B7P685_IXOSC, B7P686_IXOSC, B7PDJ9_IXOSC, B7PDX2_IXOSC, B7PDX5_IXOSC, B7PE24_IXOSC, B7PEW0_IXOSC, B7PGJ7_IXOSC, B7PHH0_IXOSC, B7PHL5_IXOSC, B7PI38_IXOSC, B7PI85_IXOSC, B7PJA3_IXOSC, B7PJY1_IXOSC, B7PJY2_IXOSC, B7PKJ4_IXOSC, B7PL05_IXOSC, B7PMQ2_IXOSC, B7PNC8_IXOSC, B7PRF9_IXOSC, B7PRG9_IXOSC, B7PS85_IXOSC, B7PUR4_IXOSC, B7PV64_IXOSC, B7PWD3_IXOSC, B7PWX0_IXOSC, B7Q0Q9_IXOSC, B7Q1H7_IXOSC, B7Q220_IXOSC, B7Q3G4_IXOSC, B7Q436_IXOSC, B7Q4L6_IXOSC, B7Q633_IXOSC, B7Q9L0_IXOSC, B7QAT3_IXOSC, B7QE03_IXOSC, B7QL52_IXOSC, B7QL55_IXOSC, B7QM49_IXOSC, B7QNH8_IXOSC, B7QNW4_IXOSC
RNA Polymerase II Transcription Elongation: B7P0K8_IXOSC, B7P0U7_IXOSC, B7P1Y7_IXOSC, B7P243_IXOSC, B7P685_IXOSC, B7P686_IXOSC, B7PDJ9_IXOSC, B7PDX5_IXOSC, B7PE24_IXOSC, B7PGJ7_IXOSC, B7PHL5_IXOSC, B7PI38_IXOSC, B7PI85_IXOSC, B7PJA3_IXOSC, B7PMQ2_IXOSC, B7PNC8_IXOSC, B7PRG9_IXOSC, B7PS85_IXOSC, B7PUR4_IXOSC, B7PV64_IXOSC, B7PWD3_IXOSC, B7PWX0_IXOSC, B7Q0Q9_IXOSC, B7Q220_IXOSC, B7Q3G4_IXOSC, B7Q436_IXOSC, B7Q4L6_IXOSC, B7QAT3_IXOSC, B7QE03_IXOSC, B7QL52_IXOSC, B7QL55_IXOSC, B7QM49_IXOSC, B7QNH8_IXOSC, B7QNW4_IXOSC
RNA Polymerase II Transcription Elongation: B7P0U7_IXOSC, B7P1Y7_IXOSC, B7P685_IXOSC, B7P686_IXOSC, B7PDJ9_IXOSC, B7PDX5_IXOSC, B7PE24_IXOSC, B7PI85_IXOSC, B7PJA3_IXOSC, B7PMQ2_IXOSC, B7PNC8_IXOSC, B7PRG9_IXOSC, B7PS85_IXOSC, B7PUR4_IXOSC, B7PV64_IXOSC, B7PWD3_IXOSC, B7PWX0_IXOSC, B7Q0Q9_IXOSC, B7Q220_IXOSC, B7Q3G4_IXOSC, B7Q436_IXOSC, B7Q4L6_IXOSC, B7QAT3_IXOSC, B7QE03_IXOSC, B7QL52_IXOSC, B7QL55_IXOSC, B7QM49_IXOSC, B7QNH8_IXOSC, B7QNW4_IXOSC
Formation of RNA Pol II elongation complex: B7P1Y7_IXOSC, B7PDJ9_IXOSC, B7PDX5_IXOSC, B7PE24_IXOSC, B7PI85_IXOSC, B7PJA3_IXOSC, B7PMQ2_IXOSC, B7PNC8_IXOSC, B7PRG9_IXOSC, B7PS85_IXOSC, B7PV64_IXOSC, B7PWD3_IXOSC, B7Q0Q9_IXOSC, B7Q220_IXOSC, B7Q3G4_IXOSC, B7Q436_IXOSC, B7Q4L6_IXOSC, B7QE03_IXOSC, B7QL52_IXOSC, B7QL55_IXOSC, B7QNH8_IXOSC, B7QNW4_IXOSC
Cdc73/Paf1 complex, and Histone chaperone Rttp106-like: B7PDJ9_IXOSC, B7PDX5_IXOSC, B7PI85_IXOSC, B7PMQ2_IXOSC, B7PNC8_IXOSC, B7PV64_IXOSC, B7PWD3_IXOSC, B7Q0Q9_IXOSC, B7Q220_IXOSC, B7Q3G4_IXOSC, B7QNW4_IXOSC
Histone chaperone Rttp106-like, and Regulation of histone H3-K4 trimethylation: B7PDX5_IXOSC, B7PI85_IXOSC, B7PMQ2_IXOSC, B7Q220_IXOSC, B7QNW4_IXOSC
RNA polymerase II, core complex, and DSIF complex: B7P1Y7_IXOSC, B7PE24_IXOSC, B7PJA3_IXOSC, B7PRG9_IXOSC, B7PS85_IXOSC, B7Q436_IXOSC, B7Q4L6_IXOSC, B7QE03_IXOSC, B7QL52_IXOSC, B7QL55_IXOSC, B7QNH8_IXOSC
